Glycogen biosynthesis in Kaistella jeonii

Class: Glycan biosynthesis. Proteins placed by automatic annotation (unreviewed entries).

Member: starch synthase (EC 2.4.1.21). Genes: glgA (OA86_09455, A0A0C1F6P6)
  [(1->4)-alpha-D-glucosyl](n) + ADP-alpha-D-glucose = [(1->4)-alpha-D-glucosyl](n+1) + ADP + H(+) [RHEA:18189]
